# glysoja_048815 targets (part 1 of 2)

Organism: Glycine soja
Source: PlantRegMap
Method: promoter motif matches that lie in conserved elements or pass the FunTFBS conservation filter

Targets with a functional binding site (FunTFBS) (544):
glysoja_009309 glysoja_021861 glysoja_035128 glysoja_042680 glysoja_048605 glysoja_012368 glysoja_049462 glysoja_017324 glysoja_035094 glysoja_010285 glysoja_043690 glysoja_029361 glysoja_021798 glysoja_040992 glysoja_019143 glysoja_013767 glysoja_030185 glysoja_029902 glysoja_043651 glysoja_038186 glysoja_036223 glysoja_040238 glysoja_024340 glysoja_006852 glysoja_015813
glysoja_014226 glysoja_015412 glysoja_045908 glysoja_019986 glysoja_024708 glysoja_005970 glysoja_020460 glysoja_040072 glysoja_038172 glysoja_020111 glysoja_025663 glysoja_032108 glysoja_006470 glysoja_038787 glysoja_019860 glysoja_019724 glysoja_039973 glysoja_023215 glysoja_048761 glysoja_012307 glysoja_012861 glysoja_034048 glysoja_032417 glysoja_022037 glysoja_000882
glysoja_040448 glysoja_038977 glysoja_017458 glysoja_034330 glysoja_046877 glysoja_045250 glysoja_048360 glysoja_022459 glysoja_047032 glysoja_016879 glysoja_033400 glysoja_008102 glysoja_013956 glysoja_020116 glysoja_035109 glysoja_035944 glysoja_046628 glysoja_023714 glysoja_037179 glysoja_040682 glysoja_016933 glysoja_046630 glysoja_036301 glysoja_038596 glysoja_003604
glysoja_000299 glysoja_010441 glysoja_021246 glysoja_009530 glysoja_017947 glysoja_018026 glysoja_027499 glysoja_017525 glysoja_016953 glysoja_042149 glysoja_046493 glysoja_000338 glysoja_002955 glysoja_050012 glysoja_025957 glysoja_048221 glysoja_002987 glysoja_026311 glysoja_041402 glysoja_031965 glysoja_012916 glysoja_020068 glysoja_035266 glysoja_025761 glysoja_044113
glysoja_043824 glysoja_013050 glysoja_047188 glysoja_047759 glysoja_012314 glysoja_016961 glysoja_045069 glysoja_003058 glysoja_037622 glysoja_039196 glysoja_042577 glysoja_022113 glysoja_025094 glysoja_042988 glysoja_000067 glysoja_026816 glysoja_006494 glysoja_009032 glysoja_005493 glysoja_023932 glysoja_008669 glysoja_014525 glysoja_010864 glysoja_026668 glysoja_008749
glysoja_012460 glysoja_027765 glysoja_012025 glysoja_040191 glysoja_019276 glysoja_048975 glysoja_023586 glysoja_024104 glysoja_048506 glysoja_030572 glysoja_023587 glysoja_025041 glysoja_006148 glysoja_006939 glysoja_008557 glysoja_013097 glysoja_004703 glysoja_017836 glysoja_002126 glysoja_004170 glysoja_041463 glysoja_021802 glysoja_049565 glysoja_020308 glysoja_044328
glysoja_032340 glysoja_005699 glysoja_013592 glysoja_026048 glysoja_042772 glysoja_035912 glysoja_039391 glysoja_000552 glysoja_027488 glysoja_024205 glysoja_018590 glysoja_024332 glysoja_023031 glysoja_038781 glysoja_018283 glysoja_033119 glysoja_020789 glysoja_047339 glysoja_042741 glysoja_018487 glysoja_039398 glysoja_032434 glysoja_004550 glysoja_027718 glysoja_019111
glysoja_008013 glysoja_035994 glysoja_036319 glysoja_028062 glysoja_048393 glysoja_031878 glysoja_045894 glysoja_011735 glysoja_024741 glysoja_028051 glysoja_029395 glysoja_033481 glysoja_034360 glysoja_040226 glysoja_003530 glysoja_030929 glysoja_010600 glysoja_026767 glysoja_036166 glysoja_030207 glysoja_034371 glysoja_033558 glysoja_038109 glysoja_014135 glysoja_014049
glysoja_040741 glysoja_022099 glysoja_000578 glysoja_009849 glysoja_030130 glysoja_047982 glysoja_040637 glysoja_046295 glysoja_013195 glysoja_003178 glysoja_034821 glysoja_013062 glysoja_030470 glysoja_020130 glysoja_004508 glysoja_023847 glysoja_015670 glysoja_022950 glysoja_048610 glysoja_028594 glysoja_016781 glysoja_022414 glysoja_002795 glysoja_023232 glysoja_049675
glysoja_042162 glysoja_041705 glysoja_014107 glysoja_043266 glysoja_044532 glysoja_034727 glysoja_040398 glysoja_014806 glysoja_041472 glysoja_033975 glysoja_026136 glysoja_006553 glysoja_021557 glysoja_009844 glysoja_020336 glysoja_034729 glysoja_009284 glysoja_012425 glysoja_015643 glysoja_011620 glysoja_008660 glysoja_018530 glysoja_017077 glysoja_027794 glysoja_022463
glysoja_045482 glysoja_035133 glysoja_030848 glysoja_028146 glysoja_035354 glysoja_021274 glysoja_045395 glysoja_009560 glysoja_002276 glysoja_021179 glysoja_041084 glysoja_028019 glysoja_017448 glysoja_044168 glysoja_031924 glysoja_034290 glysoja_026836 glysoja_041985 glysoja_014154 glysoja_047329 glysoja_026673 glysoja_034572 glysoja_016692 glysoja_024443 glysoja_043231
glysoja_039408 glysoja_027893 glysoja_016044 glysoja_043808 glysoja_041203 glysoja_033364 glysoja_013374 glysoja_008176 glysoja_027015 glysoja_003772 glysoja_048598 glysoja_025137 glysoja_000119 glysoja_045184 glysoja_022241 glysoja_007209 glysoja_047257 glysoja_014667 glysoja_037286 glysoja_037690 glysoja_012397 glysoja_008458 glysoja_041852 glysoja_024333 glysoja_003918
glysoja_050003 glysoja_017275 glysoja_020783 glysoja_023125 glysoja_023738 glysoja_009482 glysoja_000057 glysoja_001955 glysoja_046605 glysoja_037662 glysoja_017573 glysoja_023854 glysoja_004653 glysoja_006394 glysoja_005498 glysoja_010773 glysoja_041411 glysoja_014759 glysoja_047774 glysoja_023290 glysoja_047984 glysoja_036664 glysoja_012910 glysoja_047118 glysoja_044743
glysoja_000546 glysoja_027032 glysoja_015623 glysoja_010111 glysoja_009243 glysoja_027064 glysoja_036135 glysoja_006886 glysoja_014582 glysoja_035922 glysoja_024992 glysoja_015086 glysoja_042308 glysoja_018456 glysoja_014648 glysoja_016497 glysoja_017532 glysoja_005922 glysoja_033510 glysoja_043854 glysoja_020748 glysoja_031591 glysoja_021415 glysoja_039022 glysoja_016539
glysoja_017940 glysoja_001450 glysoja_023304 glysoja_014248 glysoja_047062 glysoja_009559 glysoja_033026 glysoja_041534 glysoja_043262 glysoja_036397 glysoja_048450 glysoja_011841 glysoja_034185 glysoja_028031 glysoja_026847 glysoja_026296 glysoja_031689 glysoja_033053 glysoja_023812 glysoja_044870 glysoja_011979 glysoja_001017 glysoja_038214 glysoja_047119 glysoja_021808
glysoja_015116 glysoja_018827 glysoja_020559 glysoja_037041 glysoja_036494 glysoja_007013 glysoja_020767 glysoja_042989 glysoja_011846 glysoja_004702 glysoja_003429 glysoja_045279 glysoja_049338 glysoja_022959 glysoja_017224 glysoja_008003 glysoja_049006 glysoja_042061 glysoja_002145 glysoja_005433 glysoja_032410 glysoja_006393 glysoja_002964 glysoja_022810 glysoja_042198
glysoja_007009 glysoja_041055 glysoja_021316 glysoja_014188 glysoja_025139 glysoja_001593 glysoja_044078 glysoja_020110 glysoja_007218 glysoja_041935 glysoja_001646 glysoja_043737 glysoja_001709 glysoja_041669 glysoja_010439 glysoja_038980 glysoja_044599 glysoja_025762 glysoja_016079 glysoja_012855 glysoja_046017 glysoja_016310 glysoja_045623 glysoja_038828 glysoja_043514
glysoja_043501 glysoja_021390 glysoja_045433 glysoja_003635 glysoja_001046 glysoja_025044 glysoja_039921 glysoja_039517 glysoja_017788 glysoja_039166 glysoja_035519 glysoja_039750 glysoja_041462 glysoja_016983 glysoja_010289 glysoja_000018 glysoja_044036 glysoja_001968 glysoja_013580 glysoja_008383 glysoja_005784 glysoja_030714 glysoja_013174 glysoja_021627 glysoja_043296
glysoja_013582 glysoja_003153 glysoja_035650 glysoja_010680 glysoja_009459 glysoja_019888 glysoja_033977 glysoja_027578 glysoja_035396 glysoja_000769 glysoja_026681 glysoja_016059 glysoja_019347 glysoja_017948 glysoja_007241 glysoja_003877 glysoja_030563 glysoja_020417 glysoja_039913 glysoja_021880 glysoja_031267 glysoja_048486 glysoja_026240 glysoja_047258 glysoja_004093
glysoja_030393 glysoja_037150 glysoja_040194 glysoja_036513 glysoja_008990 glysoja_035066 glysoja_029708 glysoja_007524 glysoja_035807 glysoja_002653 glysoja_031028 glysoja_022443 glysoja_009852 glysoja_007062 glysoja_007882 glysoja_037643 glysoja_027426 glysoja_048731 glysoja_027983 glysoja_020401 glysoja_023944 glysoja_030257 glysoja_015814 glysoja_033153 glysoja_001176
glysoja_049841 glysoja_012973 glysoja_024945 glysoja_021558 glysoja_048795 glysoja_030108 glysoja_015205 glysoja_011503 glysoja_040700 glysoja_013364 glysoja_023162 glysoja_029897 glysoja_004148 glysoja_047200 glysoja_002873 glysoja_034980 glysoja_000806 glysoja_043122 glysoja_036637 glysoja_005035 glysoja_004098 glysoja_002745 glysoja_022764 glysoja_020967 glysoja_027751
glysoja_017145 glysoja_007210 glysoja_028310 glysoja_030739 glysoja_029173 glysoja_022591 glysoja_028356 glysoja_008028 glysoja_036873 glysoja_045779 glysoja_013490 glysoja_008866 glysoja_008695 glysoja_019305 glysoja_045399 glysoja_014110 glysoja_048322 glysoja_022809 glysoja_004243

Targets with a motif in a conserved element (2042):
glysoja_041017, glysoja_007386, glysoja_021987, glysoja_024202, glysoja_019510, glysoja_026843, glysoja_033095, glysoja_016298, glysoja_029340, glysoja_001202, glysoja_005815, glysoja_024836, glysoja_001607, glysoja_032535, glysoja_020399, glysoja_003113, glysoja_003352, glysoja_007084, glysoja_023801, glysoja_016267, glysoja_040730, glysoja_040158, glysoja_034557, glysoja_031220, glysoja_048835,
glysoja_028396, glysoja_049499, glysoja_036885, glysoja_023646, glysoja_035737, glysoja_021324, glysoja_022529, glysoja_032736, glysoja_041176, glysoja_048870, glysoja_031868, glysoja_005702, glysoja_040955, glysoja_011770, glysoja_028949, glysoja_037348, glysoja_029035, glysoja_033610, glysoja_014445, glysoja_002402, glysoja_002565, glysoja_003093, glysoja_031895, glysoja_020014, glysoja_018775,
glysoja_021081, glysoja_020645, glysoja_048503, glysoja_004187, glysoja_036988, glysoja_018121, glysoja_001840, glysoja_049348, glysoja_031510, glysoja_010686, glysoja_011524, glysoja_005537, glysoja_047058, glysoja_036531, glysoja_028612, glysoja_012375, glysoja_006760, glysoja_011761, glysoja_004600, glysoja_032473, glysoja_046011, glysoja_038526, glysoja_028640, glysoja_046747, glysoja_011799,
glysoja_044915, glysoja_018675, glysoja_001715, glysoja_023770, glysoja_027298, glysoja_031574, glysoja_005730, glysoja_043402, glysoja_016972, glysoja_020046, glysoja_043797, glysoja_042254, glysoja_031799, glysoja_036857, glysoja_046320, glysoja_013682, glysoja_011862, glysoja_018660, glysoja_006713, glysoja_037590, glysoja_003576, glysoja_032994, glysoja_004382, glysoja_011811, glysoja_018358,
glysoja_025396, glysoja_011173, glysoja_025802, glysoja_040521, glysoja_017718, glysoja_000471, glysoja_048900, glysoja_033389, glysoja_035108, glysoja_023692, glysoja_015323, glysoja_016577, glysoja_045664, glysoja_035413, glysoja_036238, glysoja_003795, glysoja_002085, glysoja_025351, glysoja_045733, glysoja_007639, glysoja_032275, glysoja_028890, glysoja_031255, glysoja_013527, glysoja_039830,
glysoja_019051, glysoja_025453, glysoja_021287, glysoja_032691, glysoja_001011, glysoja_017554, glysoja_044737, glysoja_025217, glysoja_003891, glysoja_032696, glysoja_027125, glysoja_018354, glysoja_012524, glysoja_044227, glysoja_012796, glysoja_027564, glysoja_023929, glysoja_024436, glysoja_033581, glysoja_014875, glysoja_040452, glysoja_033987, glysoja_009858, glysoja_033094, glysoja_028245,
glysoja_023265, glysoja_002602, glysoja_002949, glysoja_031732, glysoja_024097, glysoja_022743, glysoja_046157, glysoja_047600, glysoja_027134, glysoja_036574, glysoja_049957, glysoja_004357, glysoja_033457, glysoja_008188, glysoja_026740, glysoja_042625, glysoja_020196, glysoja_003392, glysoja_026020, glysoja_018067, glysoja_039223, glysoja_001975, glysoja_037013, glysoja_013906, glysoja_043650,
glysoja_035226, glysoja_043438, glysoja_005781, glysoja_037964, glysoja_011705, glysoja_027796, glysoja_038667, glysoja_024480, glysoja_005277, glysoja_008425, glysoja_012919, glysoja_011774, glysoja_010907, glysoja_005040, glysoja_048909, glysoja_049942, glysoja_035667, glysoja_018205, glysoja_026229, glysoja_040261, glysoja_014952, glysoja_029448, glysoja_016261, glysoja_005623, glysoja_013378,
glysoja_024984, glysoja_019424, glysoja_035174, glysoja_019274, glysoja_016568, glysoja_014456, glysoja_016046, glysoja_017958, glysoja_049994, glysoja_004963, glysoja_023722, glysoja_024013, glysoja_003092, glysoja_025369, glysoja_024934, glysoja_019813, glysoja_033044, glysoja_012654, glysoja_009790, glysoja_027647, glysoja_040830, glysoja_014699, glysoja_014548, glysoja_003311, glysoja_034293,
glysoja_024420, glysoja_003561, glysoja_026435, glysoja_026280, glysoja_008226, glysoja_046944, glysoja_008019, glysoja_009090, glysoja_000053, glysoja_031064, glysoja_011289, glysoja_005514, glysoja_017769, glysoja_045687, glysoja_012149, glysoja_011769, glysoja_029200, glysoja_014857, glysoja_017302, glysoja_033941, glysoja_005165, glysoja_014324, glysoja_008617, glysoja_015797, glysoja_040231,
glysoja_045555, glysoja_034035, glysoja_011623, glysoja_037505, glysoja_004529, glysoja_023462, glysoja_010949, glysoja_044447, glysoja_035243, glysoja_009497, glysoja_039381, glysoja_042456, glysoja_033943, glysoja_038961, glysoja_007433, glysoja_020934, glysoja_024719, glysoja_027692, glysoja_012306, glysoja_035410, glysoja_038946, glysoja_016016, glysoja_023019, glysoja_032041, glysoja_022771,
glysoja_028220, glysoja_015263, glysoja_002293, glysoja_048152, glysoja_015678, glysoja_013444, glysoja_018933, glysoja_025625, glysoja_046680, glysoja_041420, glysoja_004480, glysoja_010627, glysoja_026921, glysoja_027170, glysoja_016468, glysoja_018624, glysoja_007525, glysoja_029650, glysoja_005383, glysoja_034994, glysoja_019390, glysoja_047628, glysoja_031747, glysoja_021488, glysoja_034857,
glysoja_035124, glysoja_018174, glysoja_008163, glysoja_019664, glysoja_013802, glysoja_002416, glysoja_040233, glysoja_027146, glysoja_021862, glysoja_010950, glysoja_029370, glysoja_011871, glysoja_038412, glysoja_032675, glysoja_029604, glysoja_003189, glysoja_004609, glysoja_015078, glysoja_033897, glysoja_028248, glysoja_048658, glysoja_031724, glysoja_032992, glysoja_044546, glysoja_011032,
glysoja_003525, glysoja_000887, glysoja_013290, glysoja_033598, glysoja_019449, glysoja_008844, glysoja_000166, glysoja_015858, glysoja_021791, glysoja_034665, glysoja_021840, glysoja_010926, glysoja_011002, glysoja_039268, glysoja_039619, glysoja_016116, glysoja_041403, glysoja_023188, glysoja_023623, glysoja_003318, glysoja_000784, glysoja_009812, glysoja_023461, glysoja_002041, glysoja_022722,
glysoja_013455, glysoja_044456, glysoja_046196, glysoja_002544, glysoja_008579, glysoja_003007, glysoja_020964, glysoja_009610, glysoja_036883, glysoja_016095, glysoja_010550, glysoja_018572, glysoja_029399, glysoja_039852, glysoja_009153, glysoja_037746, glysoja_027318, glysoja_002881, glysoja_048501, glysoja_036430, glysoja_028134, glysoja_028686, glysoja_003140, glysoja_032214, glysoja_023611,
glysoja_042120, glysoja_025053, glysoja_014872, glysoja_045893, glysoja_032323, glysoja_037285, glysoja_004737, glysoja_000426, glysoja_036703, glysoja_034956, glysoja_000366, glysoja_007760, glysoja_002365, glysoja_035575, glysoja_049624, glysoja_042544, glysoja_003156, glysoja_023797, glysoja_045541, glysoja_006636, glysoja_017667, glysoja_046147, glysoja_029227, glysoja_028695, glysoja_000976,
glysoja_011262, glysoja_023101, glysoja_034744, glysoja_028203, glysoja_013812, glysoja_026759, glysoja_008015, glysoja_021220, glysoja_007391, glysoja_020157, glysoja_026563, glysoja_002006, glysoja_012494, glysoja_034239, glysoja_026660, glysoja_047968, glysoja_035704, glysoja_003329, glysoja_050023, glysoja_036242, glysoja_028550, glysoja_027350, glysoja_022724, glysoja_038467, glysoja_036642,
glysoja_024767, glysoja_034656, glysoja_050081, glysoja_035196, glysoja_005119, glysoja_026258, glysoja_002983, glysoja_036143, glysoja_035368, glysoja_046002, glysoja_001752, glysoja_026622, glysoja_034155, glysoja_006618, glysoja_020703, glysoja_024710, glysoja_001394, glysoja_017523, glysoja_020119, glysoja_041057, glysoja_046840, glysoja_009235, glysoja_041801, glysoja_020656, glysoja_002461,
glysoja_047642, glysoja_017754, glysoja_013942, glysoja_049468, glysoja_025004, glysoja_014920, glysoja_005487, glysoja_039156, glysoja_020885, glysoja_049534, glysoja_026529, glysoja_011060, glysoja_015031, glysoja_036737, glysoja_017494, glysoja_026856, glysoja_010392, glysoja_021941, glysoja_023426, glysoja_005349, glysoja_035309, glysoja_022492, glysoja_021315, glysoja_037817, glysoja_000776,
glysoja_036232, glysoja_022614, glysoja_025540, glysoja_022291, glysoja_039360, glysoja_045949, glysoja_019681, glysoja_035547, glysoja_028721, glysoja_001850, glysoja_008166, glysoja_010130, glysoja_005546, glysoja_009949, glysoja_009660, glysoja_048881, glysoja_026886, glysoja_029308, glysoja_029464, glysoja_004347, glysoja_043583, glysoja_001243, glysoja_016893, glysoja_042605, glysoja_025049,
glysoja_009027, glysoja_012953, glysoja_031167, glysoja_009493, glysoja_046729, glysoja_043826, glysoja_047900, glysoja_015044, glysoja_042874, glysoja_039878, glysoja_001341, glysoja_006174, glysoja_011284, glysoja_032458, glysoja_043580, glysoja_010602, glysoja_027443, glysoja_033839, glysoja_012925, glysoja_031303, glysoja_021778, glysoja_042793, glysoja_000710, glysoja_009995, glysoja_014013,
glysoja_014407, glysoja_040039, glysoja_020427, glysoja_007130, glysoja_023274, glysoja_022476, glysoja_032708, glysoja_019806, glysoja_003554, glysoja_033414, glysoja_030362, glysoja_033532, glysoja_009323, glysoja_001517, glysoja_017543, glysoja_027166, glysoja_034195, glysoja_016148, glysoja_040447, glysoja_037070, glysoja_017270, glysoja_045055, glysoja_026672, glysoja_008317, glysoja_036845,
glysoja_009578, glysoja_046777, glysoja_017070, glysoja_037200, glysoja_024555, glysoja_021522, glysoja_025130, glysoja_006302, glysoja_042249, glysoja_045695, glysoja_041824, glysoja_010541, glysoja_041771, glysoja_021465, glysoja_039673, glysoja_002616, glysoja_036436, glysoja_022400, glysoja_005706, glysoja_000896, glysoja_049834, glysoja_019512, glysoja_044921, glysoja_004346, glysoja_015917,
glysoja_038324, glysoja_012568, glysoja_004114, glysoja_001675, glysoja_039236, glysoja_045822, glysoja_037433, glysoja_018190, glysoja_031005, glysoja_047891, glysoja_039456, glysoja_047449, glysoja_030321, glysoja_002222, glysoja_003527, glysoja_017533, glysoja_000084, glysoja_033719, glysoja_046372, glysoja_012256, glysoja_045442, glysoja_028030, glysoja_035074, glysoja_029738, glysoja_030253,
glysoja_047936, glysoja_039123, glysoja_011208, glysoja_005750, glysoja_045498, glysoja_033993, glysoja_006536, glysoja_005160, glysoja_033565, glysoja_002808, glysoja_016687, glysoja_018423, glysoja_035348, glysoja_014547, glysoja_038067, glysoja_018079, glysoja_003221, glysoja_017096, glysoja_045228, glysoja_046296, glysoja_013141, glysoja_012416, glysoja_026746, glysoja_009554, glysoja_036628,
glysoja_036656, glysoja_019443, glysoja_020521, glysoja_002600, glysoja_013492, glysoja_033553, glysoja_001084, glysoja_023206, glysoja_027599, glysoja_045850, glysoja_045302, glysoja_028970, glysoja_044461, glysoja_015033, glysoja_025398, glysoja_001428, glysoja_036636, glysoja_015440, glysoja_023482, glysoja_011563, glysoja_020402, glysoja_017527, glysoja_005304, glysoja_049840, glysoja_049515,
glysoja_012522, glysoja_018759, glysoja_042357, glysoja_023246, glysoja_037550, glysoja_029331, glysoja_004405, glysoja_011103, glysoja_020688, glysoja_020054, glysoja_002522, glysoja_042958, glysoja_004768, glysoja_043765, glysoja_018896, glysoja_025825, glysoja_024664, glysoja_008879, glysoja_005626, glysoja_036976, glysoja_007593, glysoja_017064, glysoja_049431, glysoja_007099, glysoja_008029,
glysoja_037594, glysoja_045403, glysoja_019605, glysoja_027708, glysoja_007292, glysoja_006330, glysoja_024782, glysoja_045297, glysoja_013360, glysoja_010654, glysoja_020083, glysoja_043449, glysoja_046177, glysoja_012433, glysoja_047476, glysoja_035929, glysoja_017770, glysoja_041734, glysoja_015994, glysoja_050184, glysoja_015394, glysoja_026082, glysoja_022205, glysoja_025354, glysoja_036942,
glysoja_021022, glysoja_007519, glysoja_045332, glysoja_019997, glysoja_036967, glysoja_034813, glysoja_030322, glysoja_044059, glysoja_019195, glysoja_017243, glysoja_037401, glysoja_009229, glysoja_046847, glysoja_008992, glysoja_008573, glysoja_019224, glysoja_034157, glysoja_014610, glysoja_047740, glysoja_011021, glysoja_047955, glysoja_043150, glysoja_044145, glysoja_005542, glysoja_011342,
glysoja_026024, glysoja_031420, glysoja_032052, glysoja_043772, glysoja_011512, glysoja_007611, glysoja_041845, glysoja_013311, glysoja_011960, glysoja_034419, glysoja_035456, glysoja_014255, glysoja_003166, glysoja_029084, glysoja_002317, glysoja_017547, glysoja_036842, glysoja_016591, glysoja_032409, glysoja_026073, glysoja_024154, glysoja_005753, glysoja_022437, glysoja_001545, glysoja_033536,
glysoja_038556, glysoja_045802, glysoja_042881, glysoja_048659, glysoja_046384, glysoja_042633, glysoja_041294, glysoja_024570, glysoja_035080, glysoja_002772, glysoja_038678, glysoja_021037, glysoja_017594, glysoja_032370, glysoja_043835, glysoja_037925, glysoja_010452, glysoja_009583, glysoja_045991, glysoja_025273, glysoja_039377, glysoja_003863, glysoja_015017, glysoja_007035, glysoja_044150
